Threonine biosynthesis in Cyanobium gracile PCC 6307

Genome GCF_000316515.1 (Cyanobacteriota); 3 of 3 orthologous groups present.

- ThrB, Homoserine kinase (COG0083; EC 2.7.1.39): CYAGR_RS01755 (WP_015108042.1, 324 aa)
- SrkA, Homoserine kinase (COG2334; EC 2.7.1.39): CYAGR_RS04375 (WP_015108568.1, 396 aa)
- ThrC, Threonine synthase (COG0498; EC 4.2.3.1): CYAGR_RS03375 (WP_043325382.1, 426 aa), CYAGR_RS11265 (WP_043325769.1, 352 aa)
